A KEGG organism pathway
Organism: Kluyvera cryocrescens (Prokaryotes > Bacteria > Enterobacteria > Kluyvera)
Genes are placed on KEGG's reference pathway by orthology. The organism may not use every step.

[Genes]
* RIN60_02285: 16S ribosomal RNA [K01977]
* RIN60_05625: 16S ribosomal RNA [K01977]
* RIN60_18420: 16S ribosomal RNA [K01977]
* RIN60_19880: 16S ribosomal RNA [K01977]
* RIN60_21320: 16S ribosomal RNA [K01977]
* RIN60_21540: 16S ribosomal RNA [K01977]
* RIN60_22055: 16S ribosomal RNA [K01977]
* RIN60_22570: 16S ribosomal RNA [K01977]
* RIN60_02290: 23S ribosomal RNA [K01980]
* RIN60_05635: 23S ribosomal RNA [K01980]
* RIN60_18405: 23S ribosomal RNA [K01980]
* RIN60_19865: 23S ribosomal RNA [K01980]
* RIN60_21310: 23S ribosomal RNA [K01980]
* RIN60_21530: 23S ribosomal RNA [K01980]
* RIN60_22040: 23S ribosomal RNA [K01980]
* RIN60_22560: 23S ribosomal RNA [K01980]
* rrf (RIN60_02295): 5S ribosomal RNA [K01985]
* rrf (RIN60_02305): 5S ribosomal RNA [K01985]
* rrf (RIN60_05640): 5S ribosomal RNA [K01985]
* rrf (RIN60_18400): 5S ribosomal RNA [K01985]
* rrf (RIN60_19860): 5S ribosomal RNA [K01985]
* rrf (RIN60_21305): 5S ribosomal RNA [K01985]
* rrf (RIN60_21525): 5S ribosomal RNA [K01985]
* rrf (RIN60_22035): 5S ribosomal RNA [K01985]
* rrf (RIN60_22555): 5S ribosomal RNA [K01985]
* rpsA (RIN60_15230): 30S ribosomal protein S1 [K02945]
* rpsB (RIN60_18580): 30S ribosomal protein S2 [K02967]
* rpsC (RIN60_02105): 30S ribosomal protein S3 [K02982]
* rpsD (RIN60_02195): 30S ribosomal protein S4 [K02986]
* rpsE (RIN60_02160): 30S ribosomal protein S5 [K02988]
* rpsF (RIN60_20370): 30S ribosomal protein S6 [K02990]
* rpsG (RIN60_02040): 30S ribosomal protein S7 [K02992]
* rpsH (RIN60_02145): 30S ribosomal protein S8 [K02994]
* rpsI (RIN60_02505): 30S ribosomal protein S9 [K02996]
* rpsJ (RIN60_02070): 30S ribosomal protein S10 [K02946]
* rpsK (RIN60_02190): 30S ribosomal protein S11 [K02948]
* rpsL (RIN60_02035): 30S ribosomal protein S12 [K02950]
* rpsM (RIN60_02185): 30S ribosomal protein S13 [K02952]
* rpsN (RIN60_02140): 30S ribosomal protein S14 [K02954]
* rpsO (RIN60_02785): 30S ribosomal protein S15 [K02956]
* rpsP (RIN60_05530): 30S ribosomal protein S16 [K02959]
* rpsQ (RIN60_02120): 30S ribosomal protein S17 [K02961]
* rpsR (RIN60_20360): 30S ribosomal protein S18 [K02963]
* rpsS (RIN60_02095): 30S ribosomal protein S19 [K02965]
* rpsT (RIN60_19335): 30S ribosomal protein S20 [K02968]
* rpsU (RIN60_03250): 30S ribosomal protein S21 [K02970]
* rplA (RIN60_21465): 50S ribosomal protein L1 [K02863]
* rplB (RIN60_02090): 50S ribosomal protein L2 [K02886]
* rplC (RIN60_02075): 50S ribosomal protein L3 [K02906]
* rplD (RIN60_02080): 50S ribosomal protein L4 [K02926]
* rplE (RIN60_02135): 50S ribosomal protein L5 [K02931]
* rplF (RIN60_02150): 50S ribosomal protein L6 [K02933]
* rplI (RIN60_20355): 50S ribosomal protein L9 [K02939]
* rplJ (RIN60_21460): 50S ribosomal protein L10 [K02864]
* rplK (RIN60_21470): 50S ribosomal protein L11 [K02867]
* rplL (RIN60_21455): 50S ribosomal protein L7/L12 [K02935]
* rplM (RIN60_02500): 50S ribosomal protein L13 [K02871]
* rplN (RIN60_02125): 50S ribosomal protein L14 [K02874]
* rplO (RIN60_02170): 50S ribosomal protein L15 [K02876]
* rplP (RIN60_02110): 50S ribosomal protein L16 [K02878]
* rplQ (RIN60_02205): 50S ribosomal protein L17 [K02879]
* rplR (RIN60_02155): 50S ribosomal protein L18 [K02881]
* rplS (RIN60_05545): 50S ribosomal protein L19 [K02884]
* rplT (RIN60_10190): 50S ribosomal protein L20 [K02887]
* rplU (RIN60_02675): 50S ribosomal protein L21 [K02888]
* rplV (RIN60_02100): 50S ribosomal protein L22 [K02890]
* rplW (RIN60_02085): 50S ribosomal protein L23 [K02892]
* rplX (RIN60_02130): 50S ribosomal protein L24 [K02895]
* rplY (RIN60_07565): 50S ribosomal protein L25 [K02897]
* rpmA (RIN60_02680): 50S ribosomal protein L27 [K02899]
* rpmB (RIN60_00785): 50S ribosomal protein L28 [K02902]
* rpmC (RIN60_02115): 50S ribosomal protein L29 [K02904]
* rpmD (RIN60_02165): 50S ribosomal protein L30 [K02907]
* RIN60_17330: type B 50S ribosomal protein L31 [K02909]
* rpmE (RIN60_22230): 50S ribosomal protein L31 [K02909]
* rpmF (RIN60_13745): 50S ribosomal protein L32 [K02911]
* rpmG (RIN60_00790): 50S ribosomal protein L33 [K02913]
* rpmH (RIN60_22795): 50S ribosomal protein L34 [K02914]
* rpmI (RIN60_10185): 50S ribosomal protein L35 [K02916]
* rpmJ (RIN60_02180): 50S ribosomal protein L36 [K02919]
* ykgO (RIN60_17325): type B 50S ribosomal protein L36 [K02919]

This pathway is Ribosome - Kluyvera cryocrescens.
KEGG pathway kcy03010
Class: Genetic Information Processing > Translation
